Organism: Solanum lycopersicum
Source: MapMan bin assignment (PLAZA 5.0)

Genes assigned to this bin (2):
- Solyc08g048070.1
- LOC101255048 (mitochondrial import inner membrane translocase subunit Tim9)

MapMan bin: Protein translocation > mitochondrion > inner mitochondrion membrane TIM22 insertion system > component Tim9
Identifier: 23.2.4.3
Parent bin: Protein translocation > mitochondrion > inner mitochondrion membrane TIM22 insertion system
